TNFRSF19
Organism: Sus scrofa

Ligands in cell-cell communication lists:
- RTN4: listed by ConnectomeDB2025; inferred from the human pair; PMID 15694322